Pathway: Glycerophospholipid metabolism - Methanofollis aquaemaris
KEGG pathway maqe00564
Organism: Methanofollis aquaemaris (Prokaryotes > Archaea > Methanobacteriota > Methanofollis)
Derived from the reference map by orthology, which does not show that the pathway is active here.
Class: Metabolism > Lipid metabolism

Reactions
  sn-Glycero-3-phosphocholine => sn-Glycerol 3-phosphate + Choline. sn-Glycero-3-phosphocholine + H2O <=> Choline + sn-Glycerol 3-phosphate (R01030, EC 3.1.4.46). Catalysed by glycerophosphoryl diester phosphodiesterase: RJ40_02310.
  Glycerone phosphate => sn-Glycerol 1-phosphate. sn-Glycerol 1-phosphate + NAD+ <=> Glycerone phosphate + NADH + H+ (R05679, EC 1.1.1.261). Catalysed by glycerol-1-phosphate dehydrogenase [NAD(P)+]: RJ40_04555.
  sn-Glycerol 1-phosphate => 3-(O-Geranylgeranyl)-sn-glycerol 1-phosphate. Geranylgeranyl diphosphate + sn-Glycerol 1-phosphate <=> Diphosphate + 3-(O-Geranylgeranyl)-sn-glycerol 1-phosphate (R04158, EC 2.5.1.41). Catalysed by phosphoglycerol geranylgeranyltransferase: RJ40_11320.
  3-(O-Geranylgeranyl)-sn-glycerol 1-phosphate => 2,3-Bis-(O-geranylgeranyl)-sn-glycerol 1-phosphate. Geranylgeranyl diphosphate + 3-(O-Geranylgeranyl)-sn-glycerol 1-phosphate <=> Diphosphate + 2,3-Bis-(O-geranylgeranyl)-sn-glycerol 1-phosphate (R04520, EC 2.5.1.42). Catalysed by geranylgeranylglycerol-phosphate geranylgeranyltransferase: RJ40_10025.
  2,3-Bis-(O-geranylgeranyl)-sn-glycerol 1-phosphate => CDP-2,3-bis-(O-geranylgeranyl)-sn-glycerol. CTP + 2,3-Bis-(O-geranylgeranyl)-sn-glycerol 1-phosphate <=> Diphosphate + CDP-2,3-bis-(O-geranylgeranyl)-sn-glycerol (R08966, EC 2.7.7.67). Catalysed by CDP-2,3-bis-(O-geranylgeranyl)-sn-glycerol synthase: RJ40_12810.
  2,3-Bis-(O-geranylgeranyl)-sn-glycerol 1-phosphate => 2,3-Bis-(O-phytanyl)-sn-glycerol 1-phosphate. 2,3-Bis-(O-phytanyl)-sn-glycerol 1-phosphate + 8 NAD+ <=> 2,3-Bis-(O-geranylgeranyl)-sn-glycerol 1-phosphate + 8 NADH + 8 H+ (R10325, EC 1.3.1.101). Catalysed by digeranylgeranylglycerophospholipid reductase: RJ40_04645.
  2,3-Bis-(O-geranylgeranyl)-sn-glycerol 1-phosphate => 2,3-Bis-(O-phytanyl)-sn-glycerol 1-phosphate. 2,3-Bis-(O-phytanyl)-sn-glycerol 1-phosphate + 8 NADP+ <=> 2,3-Bis-(O-geranylgeranyl)-sn-glycerol 1-phosphate + 8 NADPH + 8 H+ (R10326, EC 1.3.1.101). Catalysed by digeranylgeranylglycerophospholipid reductase: RJ40_04645.
  2,3-Bis-(O-geranylgeranyl)-sn-glycerol 1-phosphate => 2,3-Bis-(O-phytanyl)-sn-glycerol 1-phosphate. 2,3-Bis-(O-phytanyl)-sn-glycerol 1-phosphate + Acceptor <=> 2,3-Bis-(O-geranylgeranyl)-sn-glycerol 1-phosphate + Reduced acceptor (R10331, EC 1.3.7.11). Catalysed by digeranylgeranylglycerophospholipid reductase: RJ40_04645.
  Glycerone phosphate => sn-Glycerol 1-phosphate. sn-Glycerol 1-phosphate + NADP+ <=> Glycerone phosphate + NADPH + H+ (R05680, EC 1.1.1.261). Catalysed by glycerol-1-phosphate dehydrogenase [NAD(P)+]: RJ40_04555.
  sn-Glycero-3-phosphoethanolamine => Ethanolamine + sn-Glycerol 3-phosphate. sn-Glycero-3-phosphoethanolamine + H2O <=> Ethanolamine + sn-Glycerol 3-phosphate (R01470, EC 3.1.4.46). Catalysed by glycerophosphoryl diester phosphodiesterase: RJ40_02310.
  Phosphatidylglycerol => Cardiolipin. 2 Phosphatidylglycerol <=> Cardiolipin + Glycerol (R07390, EC 2.7.8.-). Catalysed by cardiolipin synthase A/B: cls (RJ40_02080), cls (RJ40_09950).
